# Cell cycle - Caulobacter - Hyphomicrobium nitrativorans
KEGG pathway hni04112
Organism: Hyphomicrobium nitrativorans (Prokaryotes > Bacteria > Alphaproteobacteria > Hyphomicrobium)
The steps and any description are KEGG's general ones. This genome's genes are matched to them by orthology.
Class: Cellular Processes > Cell growth and death

## Interactions and regulation (reference wiring, genes placed by orthology)
* Key: -> activation, -| inhibition, => induced expression, =| repressed expression, --- binding, -+- dissociation, ..> indirect effect, -/- lost interaction, ... state change.
* W911_11980 [pleC] -> pleD (phosphorylation)
* W911_11980 [pleC] -| W911_10190 [divK] (dephosphorylation)
* W911_10190 [divK] -| W911_12160 [cckA]
* W911_12160 [cckA] -> W911_15600 [chpT] (phosphorylation)
* W911_15600 [chpT] -> W911_09100 [ctrA] (phosphorylation)
* W911_15600 [chpT] -| W911_15345 [cpdR] (phosphorylation)
* W911_09100 [ctrA] => W911_10190 [divK]; W911_16360 [ftsQ]; W911_16350 [ftsZ]; W911_16355 [ftsA]; W911_16385 [ftsW]; W911_16380 [murG]; W911_05615 [ccrM]; W911_05380 [flp]/W911_05385 [flp]; pleD
* W911_00885 [dnaA] => W911_11350 [dnaB]
* W911_10105 [lon] -| W911_05615 [ccrM]
* the complex of clpP + clpX -| W911_09100 [ctrA]
* the complex of clpP + clpX -| W911_15345 [cpdR]

## Genes
* W911_10105: peptidase [K01338; EC 3.4.21.53]
* clpP (W911_10095): ATP-dependent Clp protease proteolytic subunit [K01358; EC 3.4.21.92]
* W911_00885: chromosomal replication initiation protein [K02313]
* W911_11350: DNA helicase [K02314; EC 5.6.2.3]
* pleD (W911_10195): diguanylate cyclase [K02488; EC 2.7.7.65]
* W911_16380: UDP-diphospho-muramoylpentapeptide beta-N-acetylglucosaminyltransferase [K02563; EC 2.4.1.227]
* W911_05380: PilA2 pilus assembly protein [K02651]
* W911_05385: PilA pilus assembly protein [K02651]
* W911_16350: cell division protein FtsZ [K03531]
* clpX (W911_10100): ATP-dependent protease [K03544]
* W911_16385: cell division protein FtsW [K03588; EC 2.4.99.28]
* W911_16360: cell division protein FtsQ [K03589]
* W911_16355: cell division protein FtsA [K03590]
* W911_11980: histidine kinase [K07716; EC 2.7.13.3]
* W911_10190: chemotaxis protein CheY [K11443]
* W911_13680: regulator [K11749; EC 3.4.24.-]
* W911_05615: modification methylase [K13581; EC 2.1.1.72]
* W911_09100: chemotaxis protein CheY [K13584]
* W911_12160: histidine kinase [K13587; EC 2.7.13.3]
* W911_15600: hypothetical protein [K13588]
* W911_15345: MFS transporter [K13589]
